Glycolate biosynthesis in Methylophaga sulfidovorans

Class: Organic acid metabolism. Proteins placed by automatic annotation (unreviewed entries).

Sub-pathway: glycolate from 2-phosphoglycolate
Step 1 of 1: phosphoglycolate phosphatase (EC 3.1.3.18). Genes: SAMN04488079_103214 (A0A1I3VTU6)
  2-phosphoglycolate + H2O = glycolate + phosphate [RHEA:14369]
